Pathway: Arginine biosynthesis - Rothia terrae
KEGG pathway rter00220
Organism: Rothia terrae (Prokaryotes > Bacteria > Actinomycetota > Rothia)
The steps and any description are KEGG's general ones. This genome's genes are matched to them by orthology.
Class: Metabolism > Amino acid metabolism

Ornithine biosynthesis, glutamate => ornithine (module M00028, complete in this genome)
Step 1: L-Glutamate => N-Acetyl-L-glutamate. Acetyl-CoA + L-Glutamate <=> CoA + N-Acetyl-L-glutamate (R00259, EC 2.3.1.1). Catalysed by amino-acid N-acetyltransferase: IDM49_01580; glutamate N-acetyltransferase / amino-acid N-acetyltransferase: argJ (IDM49_08015).
Step 2: N-Acetyl-L-glutamate => N-Acetyl-L-glutamate 5-phosphate. ATP + N-Acetyl-L-glutamate <=> ADP + N-Acetyl-L-glutamate 5-phosphate (R02649, EC 2.7.2.8). Catalysed by acetylglutamate kinase: argB (IDM49_08010).
Step 3: N-Acetyl-L-glutamate 5-phosphate => N-Acetyl-L-glutamate 5-semialdehyde. N-Acetyl-L-glutamate 5-semialdehyde + Orthophosphate + NADP+ <=> N-Acetyl-L-glutamate 5-phosphate + NADPH + H+ (R03443, EC 1.2.1.38). Catalysed by N-acetyl-gamma-glutamyl-phosphate reductase: IDM49_08020.
Step 4: N-Acetyl-L-glutamate 5-semialdehyde => N-Acetylornithine. N-Acetylornithine + 2-Oxoglutarate <=> N-Acetyl-L-glutamate 5-semialdehyde + L-Glutamate (R02283, EC 2.6.1.11). Catalysed by acetylornithine/N-succinyldiaminopimelate aminotransferase: IDM49_08005.
Step 5: N-Acetylornithine => L-Ornithine. N-Acetylornithine + H2O <=> Acetate + L-Ornithine (R00669, EC 3.5.1.16). Catalysed by acetylornithine deacetylase: argE (IDM49_00445). Alternatively: N-Acetylornithine + L-Glutamate <=> L-Ornithine + N-Acetyl-L-glutamate (R02282, EC 2.3.1.35). Catalysed by glutamate N-acetyltransferase / amino-acid N-acetyltransferase: argJ.

Arginine biosynthesis, ornithine => arginine (module M00844, complete in this genome)
Step 1: Carbamoyl phosphate + L-Ornithine => L-Citrulline. Carbamoyl phosphate + L-Ornithine <=> Orthophosphate + L-Citrulline (R01398, EC 2.1.3.3). Catalysed by ornithine carbamoyltransferase: IDM49_08485.
Step 2: L-Citrulline + L-Aspartate => N-(L-Arginino)succinate. ATP + L-Citrulline + L-Aspartate <=> AMP + Diphosphate + N-(L-Arginino)succinate (R01954, EC 6.3.4.5). Catalysed by argininosuccinate synthase: IDM49_07985.
Step 3: N-(L-Arginino)succinate => L-Arginine + Fumarate. N-(L-Arginino)succinate <=> Fumarate + L-Arginine (R01086, EC 4.3.2.1). Catalysed by argininosuccinate lyase: argH (IDM49_07980).

Ornithine-ammonia cycle (module M00978, partly present)
Step 1: Ammonia => L-Glutamine. ATP + L-Glutamate + Ammonia <=> ADP + Orthophosphate + L-Glutamine (R00253, EC 6.3.1.2). Catalysed by glutamine synthetase: glnA (IDM49_07415), glnA (IDM49_07430).
Step 2: L-Glutamine => Carbamoyl phosphate. 2 ATP + L-Glutamine + HCO3- + H2O <=> 2 ADP + Orthophosphate + L-Glutamate + Carbamoyl phosphate (R00575, EC 6.3.5.5). Catalysed by carbamoyl-phosphate synthase large subunit: carB (IDM49_06135); carbamoyl-phosphate synthase small subunit: carA (IDM49_06130).
Step 3: Carbamoyl phosphate => L-Citrulline. Reaction R01398 (IDM49_08485), as in step 1 of module M00844.
Step 4: L-Citrulline => N-(L-Arginino)succinate. Reaction R01954 (IDM49_07985), as in step 2 of module M00844.
Step 5: N-(L-Arginino)succinate => L-Arginine. Reaction R01086 (argH), as in step 3 of module M00844.
Step 6: L-Arginine => CO2 + Ammonia. Reaction R13308. No gene is listed for this step.

Further reactions
* N-Acetyl-L-citrulline => L-Citrulline. N-Acetyl-L-citrulline + H2O <=> Acetate + L-Citrulline (R09107, EC 3.5.1.16). Catalysed by acetylornithine deacetylase: argE.
* L-Glutamate <=> Ammonia. L-Glutamate + NAD+ + H2O <=> 2-Oxoglutarate + Ammonia + NADH + H+ (R00243, EC 1.4.1.2). Catalysed by glutamate dehydrogenase: IDM49_00515.
* Ammonia <=> Carbamoyl phosphate. ATP + Ammonia + HCO3- <=> ADP + Carbamoyl phosphate + H2O (R00150, EC 2.7.2.2). Catalysed by carbamate kinase: arcC (IDM49_08490).
* L-Arginine <=> L-Citrulline. L-Arginine + H2O <=> L-Citrulline + Ammonia (R00552, EC 3.5.3.6). Catalysed by arginine deiminase: arcA (IDM49_08480).
* L-Glutamine => Ammonia. L-Glutamine + H2O <=> L-Glutamate + Ammonia (R00256, EC 3.5.1.2, 6.3.5.5). Catalysed by glutaminase: IDM49_03745; carbamoyl-phosphate synthase large subunit: carB; carbamoyl-phosphate synthase small subunit: carA; phosphoribosylformylglycinamidine synthase subunit PurQ / glutaminase: purQ (IDM49_10220).
* Urea => Ammonia + HCO3-. Urea + 2 H2O <=> HCO3- + 2 Ammonia (R13420, EC 3.5.1.5). Catalysed by urease subunit alpha: ureC (IDM49_01095); urease subunit beta: IDM49_01090; urease subunit gamma: IDM49_01085.
* 2-Oxoglutarate => L-Glutamate. L-Alanine + 2-Oxoglutarate <=> Pyruvate + L-Glutamate (R00258, EC 2.6.1.2). Catalysed by alanine-synthesizing transaminase: IDM49_03660.
* 2-Oxoglutarate => L-Glutamate. L-Aspartate + 2-Oxoglutarate <=> Oxaloacetate + L-Glutamate (R00355, EC 2.6.1.1). Catalysed by aspartate aminotransferase: IDM49_03015.

Compounds on the reference map, across all species
CO2; Ammonia; L-Glutamate; 2-Oxoglutarate; L-Aspartate; L-Arginine; L-Glutamine; L-Ornithine; Urea; Fumarate; Carbamoyl phosphate; L-Citrulline; N-Acetylornithine; N-Acetyl-L-glutamate; Urea-1-carboxylate; N-Acetyl-L-glutamate 5-semialdehyde; N-(L-Arginino)succinate; N-Acetyl-L-glutamate 5-phosphate; N-Acetyl-L-citrulline; LysW-L-glutamate; LysW-L-glutamyl 5-phosphate; LysW-L-glutamate 5-semialdehyde; LysW-L-ornithine

Modules complete in this genome
* Ornithine biosynthesis, glutamate => ornithine (M00028)
* Arginine biosynthesis, ornithine => arginine (M00844)

Related pathways
* Citrate cycle (TCA cycle); Pyrimidine metabolism; Alanine, aspartate and glutamate metabolism; Arginine and proline metabolism; D-Amino acid metabolism; Nitrogen metabolism
